CRISPR-Cas system in Pusillimonas T7-7

Genome GCF_000209655.1 (Betaproteobacteria); 1 of 46 orthologous groups present.

- Csa3, CRISPR-associated protein Csa3, CARF domain (COG3415): PT7_RS19050 (WP_013742894.1, 134 aa)
Not found in this genome: Cas3 (COG1203), Csm5 (COG1332), Cmr4 (COG1336), Csm3 (COG1337), Cas2 (COG1343), Cas10 (COG1353), Cmr1 (COG1367), Csm2 (COG1421), Cas4 (COG1468), Csx1 (COG1517), Cas1 (COG1518), Csm4 (COG1567), Cas6 (COG1583), Cmr6 (COG1604), Cas5 (COG1688), Cmr3 (COG1769), Cas7 (COG1857), Cas3 (COG2254), Cmr5 (COG3337), Cas9 (COG3513), Cas7 (COG3649), Csm6 (COG4006), Cas4 (COG4343), Cas6a (COG5551), Cas10d (COG5930), Cas12a (COG5931), Cas3f (COG5932), Cas5f (COG5933), Cas6e (COG5934), Cas6f (COG5935), Cas7f (COG5936), Cas8a4 (COG5937), Cas8b1 (COG5938), Cas8b2 (COG5939), Cas8b3 (COG5940), Cas8c (COG5941), Cas8e (COG5942), Cas8f (COG5943), Cas8g1 (COG5944), Csb1gr7 (COG5945), Csb5gr5 (COG5946), Csc1gr5 (COG5947), Csc2gr7 (COG5948), Cse2gr11 (COG5949), Csx10gr5 (COG5950)
